Organism: Brassica oleracea
Source: MapMan bin assignment (PLAZA 5.0)

Genes assigned to this bin (4):
BolC3t17856H, BolC4t22950H, BolC5t34511H, BolC6t39822H

MapMan bin: RNA processing > pre-mRNA splicing > spliceosome-associated non-snRNP factor activities > SMU splicing factor complex > component SMU1
Identifier: 16.2.6.10.1
Parent bin: RNA processing > pre-mRNA splicing > spliceosome-associated non-snRNP factor activities > SMU splicing factor complex
